Organism: Glycine max
Source: MapMan bin assignment (PLAZA 5.0)

Genes assigned to this bin (4):
LOC100777176, LOC100794668, LOC100808286, LOC100813163

MapMan bin: Clade-specific metabolism > Brassicaceae > glucosinolate biosynthesis > gamma-glutamyl peptidase
Identifier: 30.1.1.7
Parent bin: Clade-specific metabolism > Brassicaceae > glucosinolate biosynthesis
